Purine metabolism in Pseudomonas asiatica
Subsystem of 2219225.11 (emmamglass/ProbioticsAndWomensHealth), a genome-scale metabolic model of Pseudomonas asiatica. It holds 93 reactions and 156 genes.
The model file names no subsystems; reactions are grouped by the subsystem or pathway that their identifiers have in BiGG, VMH, KEGG or MetaCyc, so a group may be only a fragment of its pathway.
Gene identifiers with a prefix, such as laj:A0128_16935, appear to be sequence matches in KEGG and can belong to other species.

- ATP => cAMP + PPi + H+ in the cytosol. Adenylate Cyclase, Nucleus (EC 4.6.1.1), encoded by laj:A0128_16935 or emx:FKV68_21460 or bof:FQV39_14960 or synp:Syn7502_00628 or sulr:B649_05835 or ppuh:B479_25655 or mrd:Mrad2831_0215 or aba:Acid345_2395 or bof:FQV39_14950 or oac:Oscil6304_5106 or fse:DI487_15820 or pgd:Gal_03421 or oxy:HCG48_15465 or fre:Franean1_6440 or mic:Mic7113_1153 or lcj:NCTC11976_00532 or moc:BB934_28650 or abac:LuPra_00042 or niy:FQ775_12095 or rga:RGR602_CH00817 or pser:ABRG53_f005 or len:LEP3755_10520 or lbo:LBWT_16550 or ter:Tery_3412 or lfs:HFV01_24045 or noh:G5V57_08890 or rhl:LPU83_pLPU83d0820 or labp:FJ695_03755 or mlg:CWB41_11695 or bof:FQV39_14725 or mpc:Mar181_2596 or lch:Lcho_0045 or dpr:Despr_0723 or arp:NIES39_E02730 or lep:Lepto7376_4199 or bok:DM82_134 or mmes:MMSR116_21660 or rpon:G3256_12385 or rhz:RHPLAN_22740.
- H2O + cAMP => AMP + H+ in the cytosol. Adenosine 3',5'-Phosphate 5'-Nucleotidohydrolase, Nucleus (EC 3.1.4.17, 3.1.4.53), encoded by ppuh:B479_24050 or ccoh:SAMEA4530647_0482.
- GTP => cGMP + PPi + H+ in the cytosol. Guanylate Cyclase, Nucleus (EC 4.6.1.1, 4.6.1.2), encoded by laj:A0128_16935 or emx:FKV68_21460 or bof:FQV39_14960 or synp:Syn7502_00628 or sulr:B649_05835 or ppuh:B479_25655 or mrd:Mrad2831_0215 or aba:Acid345_2395 or bof:FQV39_14950 or oac:Oscil6304_5106 or fse:DI487_15820 or pgd:Gal_03421 or oxy:HCG48_15465 or fre:Franean1_6440 or mic:Mic7113_1153 or lcj:NCTC11976_00532 or moc:BB934_28650 or abac:LuPra_00042 or niy:FQ775_12095 or rga:RGR602_CH00817 or pser:ABRG53_f005 or len:LEP3755_10520 or lbo:LBWT_16550 or ter:Tery_3412 or lfs:HFV01_24045 or noh:G5V57_08890 or rhl:LPU83_pLPU83d0820 or labp:FJ695_03755 or mlg:CWB41_11695 or bof:FQV39_14725 or mpc:Mar181_2596 or lch:Lcho_0045 or dpr:Despr_0723 or arp:NIES39_E02730 or lep:Lepto7376_4199 or bok:DM82_134 or mmes:MMSR116_21660 or rpon:G3256_12385 or rhz:RHPLAN_22740.
- GDP + trdrd <=> dGDP + H2O + trdox in the cytosol. 2'-Deoxyguanosine 5'-diphosphate:oxidized-thioredoxin (EC 1.17.4.1), encoded by ppuh:B479_20485 or hdh:G5B40_05200 or ppuh:B479_20480.
- ATP + dGDP <=> ADP + dGTP in the cytosol. Dgdp Phosphotransferase (EC 2.7.4.6), encoded by ppt:PPS_0915.
- H2O + dGTP => PPi + 2 H+ + dGMP in the cytosol. 2'-Deoxyguanosine 5'-triphosphate diphosphohydrolase (EC 3.6.1.-, 3.6.1.19), encoded by cst:CLOST_0588 or ppuh:B479_24970.
- dGMP + H2O => Deoxyguanosine + Phosphate in the cytosol. 2'-Deoxyguanosine 5'-monophosphate phosphohydrolase (EC 3.1.3.5), encoded by bana:BARAN1_0251 or mdv:C5Q96_06450 or fpla:A4U99_16375 or ppt:PPS_0252 or dba:Dbac_1176 or ppuh:B479_10770 or nmk:CHR53_23625 or ppt:PPS_1214 or vim:GWK91_15975 or hip:CGSHiEE_04680.
- H2O + dGTP <=> Deoxyguanosine + H+ + Triphosphate in the cytosol. dGTP triphosphohydrolase (EC 3.1.5.1), encoded by ppt:PPS_1666.
- ATP + H+ + dGMP <=> ADP + dGDP in the cytosol. Dgmp Phosphotransferase (EC 2.7.4.12, 2.7.4.8), encoded by ppuh:B479_26215.
- Phosphoenolpyruvate + H+ + dGDP <=> Pyruvate + dGTP in the cytosol. dATP:pyruvate O2-phosphotransferase (EC 2.7.1.40), encoded by ppt:PPS_4293 or ppuh:B479_18370.
- GDP + Phosphoenolpyruvate + H+ <=> Pyruvate + GTP in the cytosol. GTP:pyruvate 2-O-phosphotransferase (EC 2.7.1.40), encoded by ppt:PPS_4293 or ppuh:B479_18370.
- Phosphoenolpyruvate + H+ + dADP <=> Pyruvate + dATP in the cytosol. dATP:pyruvate 2-O-phosphotransferase (EC 2.7.1.40), encoded by ppt:PPS_4293 or ppuh:B479_18370.
- ATP + dADP <=> ADP + dATP in the cytosol. Dadp Phosphotransferase (EC 2.7.4.6), encoded by ppt:PPS_0915.
- ADP + trdrd <=> dADP + H2O + trdox in the cytosol. 2'-Deoxyadenosine 5'-diphosphate:oxidized-thioredoxin (EC 1.17.4.1), encoded by ppuh:B479_20485 or hdh:G5B40_05200 or ppuh:B479_20480.
- ATP + H+ + dAMP <=> ADP + dADP in the cytosol. Atp:Damp Phosphotransferase (EC 2.7.4.11, 2.7.4.3), encoded by ppt:PPS_1157.
- H2O + ATP => ADP + Phosphate + H+ in the cytosol. 3.6.4.9-RXN (EC 3.6.1.15, 3.6.1.3, 3.6.1.5), encoded by pmar:B0X71_09170 or csta:CSTAT_13375 or tfr:BR63_10840 or gps:C427_1952 or shd:SUTH_00835 or masw:AM586_11890 or tim:GMBLW1_08140 or ppuh:B479_03440 or ppuh:B479_18160 or srg:XF24_00633 or nwr:E3U44_12035 or ppuh:B479_06325 or chd:Calhy_0476.
- XppppX + H2O => XTP + H+ + XMP in the cytosol. P1,P4-Bis(5'-nucleosyl)-tetraphosphate nucleotidohydrolase (EC 3.6.1.17), encoded by ccai:NAS2_1117.
- XMP + ATP + NH3 => GMP + PPi + AMP + 3 H+ in the cytosol. Gmp Synthetase (EC 6.3.4.1, 6.3.5.2), encoded by ftu:FTT_0909 or ppuh:B479_05440.
- H2O + GMP <=> Guanosine + Phosphate in the cytosol. 5'-AMP nucleotidase (EC 3.1.3.5), encoded by bana:BARAN1_0251 or mdv:C5Q96_06450 or fpla:A4U99_16375 or ppt:PPS_0252 or dba:Dbac_1176 or ppuh:B479_10770 or nmk:CHR53_23625 or ppt:PPS_1214 or vim:GWK91_15975 or hip:CGSHiEE_04680.
- H2O + Guanosine <=> Guanine + beta-D-Ribofuranose in the cytosol. Guanosine ribohydrolase (EC 3.2.2.1), encoded by ppt:PPS_2027.
- Guanine + H2O + H+ => NH3 + XAN in the cytosol. Guanine Deaminase (EC 3.5.4.3), encoded by pap:PSPA7_2740 or ppuh:B479_18270.
- XAN + H2O + NAD <=> Urate + NADH + H+ in the cytosol. Xanthine Dehydrogenase (EC 1.1.1.204, 1.17.1.4), encoded by bcl:ABC3743 or bce:BC3165 or ppuh:B479_18255 or bfd:NCTC4823_02358 or ppuh:B479_18260 or bcen:DM39_3444.
- NADH + O2 + H+ + Urate => H2O + NAD + 5-Hydroxyisourate in the cytosol. Urate,Nadh:Oxygen Oxidoreductase (5-Hydroxyisourate Forming) (EC 1.14.13.113), encoded by kgy:EHF36_08190.
- 5-Hydroxyisourate + H2O <=> H+ + 5-Hydroxy-2-oxo-4-ureido-2,5-dihydro-1H-imidazole-5-carboxylate in the cytosol. Hydroxyisourate Hydrolase (EC 3.5.2.17), encoded by ppg:PputGB1_3849.
- 5-Hydroxy-2-oxo-4-ureido-2,5-dihydro-1H-imidazole-5-carboxylate + H+ => Allantoin + CO2 in the cytosol. Allantoin Synthetase (EC 4.1.1.-), encoded by ppt:PPS_3692.
- Allantoin <=> (R)-Allantoin in the cytosol. (S)(+)-Allantoin racemase (EC 5.1.99.3), encoded by ppuh:B479_10735 or ppuh:B479_18415.
- HYXN + H2O + NAD <=> NADH + H+ + XAN in the cytosol. Hypoxanthine:Nad+ Oxidoreductase (EC 1.17.1.4), encoded by bcl:ABC3743 or bce:BC3165 or ppuh:B479_18255 or bfd:NCTC4823_02358 or ppuh:B479_18260 or bcen:DM39_3444.
- H2O + Xanthosine <=> D-Ribose + XAN in the cytosol. RXN0-363 (EC 3.2.2.1, 3.2.2.8), encoded by ppt:PPS_2027.
- PRPP + XAN => PPi + H+ + XMP in the cytosol. Xmp:Pyrophosphate Phosphoribosyltransferase (EC 2.4.2.22, 2.4.2.8), encoded by ppuh:B479_04230 or paeu:BN889_05176 or ppuh:B479_26070.
- H2O + ATP + L-Glutamine + XMP => PPi + AMP + L-Glutamate + 3 H+ + GMP in the cytosol. GMP synthase (EC 6.3.5.2), encoded by ftu:FTT_0909 or ppuh:B479_05440.
- ATP + H+ + GMP <=> ADP + GDP in the cytosol. Guanylate Kinase (EC 2.7.4.8), encoded by ppuh:B479_26215.
- IMP + H2O + NAD <=> NADH + H+ + XMP in the cytosol. IMP dehydrogenase (EC 1.1.1.205), encoded by ppt:PPS_1060 or mmil:sm9_1399.
- H2O + XMP => Xanthosine + Phosphate in the cytosol. Xanthosine 5'-Phosphate Phosphohydrolase (EC 3.1.3.5), encoded by bana:BARAN1_0251 or mdv:C5Q96_06450 or fpla:A4U99_16375 or ppt:PPS_0252 or dba:Dbac_1176 or ppuh:B479_10770 or nmk:CHR53_23625 or ppt:PPS_1214 or vim:GWK91_15975 or hip:CGSHiEE_04680.
- XAN + Ribose 1-phosphate => Phosphate + Xanthosine in the cytosol. Xanthosine:Orthophosphate Ribosyltransferase (EC 2.4.2.-, 2.4.2.1), encoded by ppw:PputW619_3567 or apv:Apar_0977.
- PRPP + Guanine => PPi + H+ + GMP in the cytosol. Diphosphate 5-Phospho-Alpha-D-Ribosyltransferase (EC 2.4.2.22, 2.4.2.7, 2.4.2.8), encoded by ppu:PP_4266 or syf:Synpcc7942_2454 or ppuh:B479_04230 or paeu:BN889_05176 or ppuh:B479_26070.
- Guanine + Ribose 1-phosphate => Phosphate + Guanosine in the cytosol. Purine Nucleoside Phosphorylase (EC 2.4.2.1, 2.4.2.15), encoded by ppw:PputW619_3567 or apv:Apar_0977.
- Guanine + deoxyribose-1-phosphate => Phosphate + Deoxyguanosine in the cytosol. Deoxyguanosine:orthophosphate ribosyltransferase (EC 2.4.2.1, 2.4.2.4), encoded by apv:Apar_0977.
- H2O + Inosine <=> HYXN + beta-D-Ribofuranose in the cytosol. Inosinase (EC 3.2.2.1, 3.2.2.2), encoded by ppt:PPS_2027.
- H2O + H+ + Adenine <=> NH3 + HYXN in the cytosol. Adenine aminohydrolase (EC 3.5.4.2), encoded by bcn:Bcen_0541 or ppt:PPS_0590 or lsa:LCA_0088.
- PRPP + HYXN => PPi + H+ + IMP in the cytosol. Hypoxanthine Phosphoribosyltransferase (EC 2.4.2.8), encoded by ppuh:B479_04230 or paeu:BN889_05176.
- H2O + IMP <=> Inosine + Phosphate in the cytosol. 5'-AMP nucleotidase (EC 3.1.3.5, 3.1.3.99), encoded by bana:BARAN1_0251 or mdv:C5Q96_06450 or fpla:A4U99_16375 or ppt:PPS_0252 or dba:Dbac_1176 or ppuh:B479_10770 or nmk:CHR53_23625 or ppt:PPS_1214 or vim:GWK91_15975 or hip:CGSHiEE_04680.
- GTP + L-Aspartate + IMP => Phosphate + GDP + 2 H+ + Adenylosuccinate in the cytosol. ADENYLOSUCCINATE-SYNTHASE-RXN (EC 6.3.4.4), encoded by ppt:PPS_4732.
- Adenylosuccinate <=> AMP + Fumarate in the cytosol. 6-N-(1,2-dicarboxyethyl)AMP AMP-lyase (EC 4.3.2.2), encoded by psts:E05_36400 or ppun:PP4_17370.
- SAICAR <=> Fumarate + AICAR in the cytosol. 6-N-(1,2-Dicarboxyethyl)Amp Amp-Lyase (EC 4.3.2.2), encoded by psts:E05_36400 or ppun:PP4_17370.
- 10-Formyltetrahydrofolate + AICAR <=> FAICAR + Tetrahydrofolate in the cytosol. 10-Formyltetrahydrofolate:5'-phosphoribosyl-5-amino-4- (EC 2.1.2.3), encoded by ppuh:B479_23555.
- 10-Formyltetrahydrofolate + GAR <=> H+ + Tetrahydrofolate + N-Formyl-GAR in the cytosol. Phosphoribosylglycinamide Formyltransferase (EC 2.1.2.2), encoded by ppt:PPS_1108 or ppuh:B479_06345.
- N-Formyl-GAR + H2O + ATP + L-Glutamine => 5'-Phosphoribosylformylglycinamidine + ADP + Phosphate + L-Glutamate + H+ in the cytosol. Phosphoribosylformylglycinamidine Synthase (EC 6.3.5.3), encoded by ppuh:B479_05475 or hco:LOKO_01542.
- ATP + 5'-Phosphoribosylformylglycinamidine <=> ADP + Phosphate + H+ + AIR in the cytosol. Phosphoribosylformylglycinamidine Cyclo-Ligase (EC 6.3.3.1), encoded by ppt:PPS_1314.
- AIR + ATP + H2CO3 => 5-phosphoribosyl-5-carboxyaminoimidazole + ADP + Phosphate + 2 H+ in the cytosol. 5-Amino-1-(5-Phospho-D-Ribosyl)Imidazole:Carbon-Dioxide Ligase (Adp-Forming) (EC 6.3.4.18), encoded by ppuh:B479_26405.
- FAICAR => H2O + IMP in the cytosol. IMP 1,2-hydrolase (decyclizing) (EC 2.1.2.3, 3.5.4.10), encoded by ppuh:B479_23555.
- HYXN + Ribose 1-phosphate => Phosphate + Inosine in the cytosol. Inosine:Phosphate Alpha-D-Ribosyltransferase (EC 2.4.2.1, 2.4.2.15), encoded by ppw:PputW619_3567 or apv:Apar_0977.
- HYXN + deoxyribose-1-phosphate => Deoxyinosine + Phosphate in the cytosol. Deoxyinosine:orthophosphate ribosyltransferase (EC 2.4.2.1, 2.4.2.4), encoded by apv:Apar_0977.
- H2O + Adenosine <=> Adenine + beta-D-Ribofuranose in the cytosol. N-Ribosyladenine Ribohydrolase (EC 3.2.2.1, 3.2.2.7), encoded by ppt:PPS_2027.
- Adenine + PRPP => PPi + AMP + H+ in the cytosol. ADENPRIBOSYLTRAN-RXN (EC 2.4.2.7, 2.4.2.8), encoded by ppu:PP_4266 or syf:Synpcc7942_2454 or ppuh:B479_04230 or paeu:BN889_05176.
- H2O + AMP <=> alpha-D-Ribose 5-phosphate + Adenine in the cytosol. Amp Phosphoribohydrolase (EC 3.2.2.4), encoded by ppuh:B479_15705 or esc:Entcl_0924 or ppuh:B479_23345.
- Phosphate + Adenosine <=> Adenine + Ribose 1-phosphate in the cytosol. Purine Nucleoside Phosphorylase (EC 2.4.2.1), encoded by ppw:PputW619_3567 or apv:Apar_0977.
- Adenine + deoxyribose-1-phosphate => Phosphate + Deoxyadenosine in the cytosol. Deoxyadenosine:orthophosphate ribosyltransferase (EC 2.4.2.1), encoded by apv:Apar_0977.
- XTP + H2O => PPi + 2 H+ + XMP in the cytosol. XTP pyrophosphohydrolase (EC 3.6.1.-, 3.6.1.19, 3.6.1.66), encoded by cst:CLOST_0588 or ppuh:B479_24970.
- GppppG + H2O => GTP + H+ + GMP in the cytosol. Bis(5'-Nucleosyl)-Tetraphosphatase (Asymmetrical) (EC 3.6.1.17), encoded by ccai:NAS2_1117.
- APS + PPi => ATP + Sulfate in the cytosol. Sulfate Adenylyltransferase (EC 2.7.7.4), encoded by maqu:Maq22A_c18930 or pmob:HG718_01310 or mno:Mnod_1799 or nio:NITINOP_1277 or rbs:RHODOSMS8_02759 or ppt:PPS_4388 or acry:AC20117_02190 or ppuh:B479_22075 or nja:NSJP_1464 or actp:B6G06_02445 or cdq:BOQ54_18705 or rpe:RPE_1761.
- H2O + AMP => Adenosine + Phosphate in the cytosol. 5'-Nucleotidase (EC 3.1.3.5), encoded by bana:BARAN1_0251 or mdv:C5Q96_06450 or fpla:A4U99_16375 or ppt:PPS_0252 or dba:Dbac_1176 or ppuh:B479_10770 or nmk:CHR53_23625 or ppt:PPS_1214 or vim:GWK91_15975 or hip:CGSHiEE_04680.
- dAMP + H2O => Deoxyadenosine + Phosphate in the cytosol. 2'-Deoxyadenosine 5'-monophosphate phosphohydrolase (EC 3.1.3.5), encoded by bana:BARAN1_0251 or mdv:C5Q96_06450 or fpla:A4U99_16375 or ppt:PPS_0252 or dba:Dbac_1176 or ppuh:B479_10770 or nmk:CHR53_23625 or ppt:PPS_1214 or vim:GWK91_15975 or hip:CGSHiEE_04680.
- 5-Amino-4-imidazolecarboxyamide + PRPP => AICAR + PPi + H+ in the cytosol. 1-(5'-Phosphoribosyl)-5-Amino-4-Imidazolecarboxamide:Pyrophosphate Phosphoribosyltransferase (EC 2.4.2.7), encoded by ppu:PP_4266 or syf:Synpcc7942_2454.
- H2O + L-Glutamine + PRPP => 5-Phosphoribosylamine + PPi + L-Glutamate + H+ in the cytosol. Glutamine Ribosylpyrophosphate 5-Phosphate Amidotransferase (EC 2.4.2.14), encoded by ppt:PPS_1587 or psor:RSJ16_16580.
- ATP + Glycine + 5-Phosphoribosylamine => GAR + ADP + Phosphate + H+ in the cytosol. Phosphoribosylglycinamide Synthetase (EC 6.3.4.13), encoded by ppuh:B479_23560.
- ATP + APS <=> 3-phosphoadenylylsulfate + ADP + H+ in the cytosol. Adenylylsulfate Kinase (EC 2.7.1.25), encoded by pmob:HG718_01310 or nio:NITINOP_1277 or rbs:RHODOSMS8_02759 or ppuh:B479_22075 or nja:NSJP_1464 or cdq:BOQ54_18705 or rpe:RPE_1761.
- ATP + AMP + H+ <=> 2 ADP in the cytosol. Adenylokinase (EC 2.7.4.3), encoded by ppt:PPS_1157.
- ATP + IDP <=> ADP + ITP in the cytosol. ATP:IDP phosphotransferase (EC 2.7.4.6), encoded by ppt:PPS_0915.
- H2O + ITP => PPi + 2 H+ + IMP in the cytosol. Inosine 5'-triphosphate pyrophosphohydrolase (EC 3.6.1.-, 3.6.1.19, 3.6.1.8), encoded by cst:CLOST_0588 or ppuh:B479_24970 or ppuh:B479_06325.
- =>. ATP:ADP phosphatransferase, encoded by ppt:PPS_0915. Closed in the default model.
- ATP + GDP <=> ADP + GTP in the cytosol. Gdp Phosphotransferase (EC 2.7.4.6), encoded by ppt:PPS_0915.
- dIDP + ATP <=> dITP + ADP in the cytosol. Atp:Didp Phosphotransferase (EC 2.7.4.6), encoded by ppt:PPS_0915.
- H2O + dITP => dIMP + PPi + 2 H+ in the cytosol. 2'-Deoxyinosine-5'-triphosphate pyrophosphohydrolase (EC 3.6.1.-, 3.6.1.19), encoded by cst:CLOST_0588 or ppuh:B479_24970.
- ATP + GTP <=> AMP + 2 H+ + Guanosine 5'-triphosphate,3'-diphosphate in the cytosol. Gtp Diphosphokinase (EC 2.7.6.5), encoded by ppt:PPS_1308 or ppuh:B479_26245.
- Guanosine 5'-triphosphate,3'-diphosphate + H2O => Guanosine 3',5'-bis(diphosphate) + Phosphate + H+ in the cytosol. Guanosine-5'-Triphosphate,3'-Diphosphate Pyrophosphatase (EC 3.6.1.11, 3.6.1.40), encoded by tav:G4V39_10830 or cthi:THC_1650 or psor:RSJ16_01350 or tid:Thein_0147 or ppt:PPS_5070.
- H2O + Guanosine 3',5'-bis(diphosphate) => PPi + GDP in the cytosol. Guanosine-3',5'-bis(diphosphate) 3'-pyrophosphohydrolase (EC 3.1.7.2), encoded by ppuh:B479_26245 or dug:HH213_02990.
- H2O + GTP => PPi + 2 H+ + GMP in the cytosol. GTP diphosphohydrolase (diphosphate-forming) (EC 3.6.1.19, 3.6.1.8), encoded by cst:CLOST_0588 or ppuh:B479_24970 or ppuh:B479_06325.
- 2',3'-Cyclic GMP + H2O <=> Gp + H+ in the cytosol. 2',3'-Cyclic GMP 3'-nucleotidohydrolase (EC 3.1.4.16), encoded by nmk:CHR53_23625 or vim:GWK91_15975.
- H2O + Gp => Phosphate + Guanosine in the cytosol. 3'-nucleotidase (GMP) (EC 3.1.3.6), encoded by nmk:CHR53_23625 or vim:GWK91_15975.
- 2',3'-Cyclic AMP + H2O <=> 3'-AMP + H+ in the cytosol. 2',3'-Cyclic AMP 3'-nucleotidohydrolase (EC 3.1.4.16), encoded by nmk:CHR53_23625 or vim:GWK91_15975.
- H2O + 3'-AMP => Phosphate + Adenosine in the cytosol. 3'-Adenosine monophosphate phosphohydrolase (EC 3.1.3.6), encoded by nmk:CHR53_23625 or vim:GWK91_15975.
- ADP + 2 H+ + Carbamoylphosphate => ATP + CO2 + NH3 in the cytosol. ATP:carbamate phosphotransferase (EC 2.7.2.2), encoded by ppt:PPS_1026.
- Ureidoglycine + H2O => NH3 + Ureidoglycolate in the cytosol. Ureidoglycine Aminohydrolase (EC 3.5.3.-, 3.5.3.26), encoded by rom:EI983_16270 or ppt:PPS_3024.
- Ureidoglycolate <=> Glyoxalate + Urea in the cytosol. Ureidoglycolase (EC 4.3.2.3), encoded by ppuh:B479_18310.
- (S)-(+)-allantoin + H2O => Allantoate + H+ in the cytosol. Allantoinase (EC 3.5.2.5), encoded by pmon:X969_06750 or sniv:SFSGTM_16560.
- 5'-Phosphoribosyl-4-carboxy-5-aminoimidazole + ATP + L-Aspartate => ADP + Phosphate + 2 H+ + SAICAR in the cytosol. Phosphoribosylaminoimidazole-Succinocarboxamide Synthetase (EC 6.3.2.6), encoded by ppt:PPS_3977.
- 5'-Phosphoribosyl-4-carboxy-5-aminoimidazole => H+ + 5-phosphoribosyl-5-carboxyaminoimidazole in the cytosol. 5-carboxyamino-1-(5-phospho-D-ribosyl)imidazole carboxymutase (EC 5.4.99.18), encoded by ppu:PP_5336.
- ADPribose + H2O => AMP + 2 H+ + ribose-5-phosphate in the cytosol. Adp-Ribose Pyrophosphatase (EC 3.6.1.-, 3.6.1.13, 3.6.1.21), encoded by ppuh:B479_01735 or masy:DPH57_01655 or ppuh:B479_24060.
- ATP + APS => Sulfate + H+ + AppppA in the cytosol. APS:ATP adenylyltransferase (EC 2.7.7.53), encoded by pfi:PFC_04760.
- AppppA + H2O <=> ATP + AMP + H+ in the cytosol. P1,P4-Bis(5'-Adenosyl)-Tetraphosphate Adenylohydrolase (EC 3.6.1.17, 3.6.1.61), encoded by ccai:NAS2_1117 or mhd:Marky_0630.
- H2O + AppppA <=> 2 ADP in the cytosol. Bis(5'-Nucleosyl)-Tetraphosphatase (Symmetrical) (EC 3.6.1.41), encoded by ppuh:B479_02475 or bha:BH2845 or jeu:BJP62_14460.
- ATP + ADP => Phosphate + H+ + AppppA in the cytosol. ADP:ATP adenylyltransferase (EC 2.7.7.53), encoded by pfi:PFC_04760.
- H2O + ATP => PPi + AMP + 2 H+ in the cytosol. ATP Pyrophosphatase (EC 3.6.1.8), encoded by ppuh:B479_06325.